One subsystem of Gut microbiome atlas model msp_0704, a genome-scale metabolic model of unclassified Clostridiales 5 (metagenomic species pangenome msp_0704): 13 reactions.
The model file names no subsystems; reactions are grouped by the subsystem or pathway that their identifiers have in BiGG, VMH, KEGG or MetaCyc, so a group may be only a fragment of its pathway.

1. 2-Hydroxybutane-1,2,4-tricarboxylate 2-oxoglutarate-lyase, EC 2.3.3.14, 4.1.3.21
   H2O + Acetyl-CoA + 2-Oxoglutarate -> CoA + H+ + Homocitrate  (cytosol)

2. L-2-Aminoadipate:2-oxoglutarate aminotransferase, EC 2.6.1.39
   2-Oxoglutarate + L-2-Aminoadipate <-> L-Glutamate + 2-Oxoadipate  (cytosol)

3. Acetyl-L,L-diaminopimelate aminotransferase, EC 2.6.1.-
   2-Oxoglutarate + N-acetyl-LL-2,6-diaminopimelate <-> L-Glutamate + L-2-Acetamido-6-oxopimelate  (cytosol)

4. N-Succinyl-L-2,6-diaminoheptanedioate:2-ocoglytarate, EC 2.6.1.17
   2-Oxoglutarate + N-Succinyl-L-2,6-diaminopimelate <-> L-Glutamate + N-Succinyl-L-2-amino-6-oxopimelate  (cytosol)

5. Acetyl-CoA:L-2,3,4,5-tetrahydrodipicolinate N2-acetyltransferase, EC 2.3.1.89
   H2O + Acetyl-CoA + tetrahydrodipicolinate <-> CoA + L-2-Acetamido-6-oxopimelate  (cytosol)

6. N6-Acetyl-LL-2,6-diaminoheptanedioate amidohydrolase, EC 3.5.1.47
   H2O + N-acetyl-LL-2,6-diaminopimelate -> Acetate + LL-2,6-Diaminopimelate  (cytosol)

7. N-Succinyl-LL-2,6-diaminoheptanedioate amidohydrolase, EC 3.5.1.18
   H2O + N-Succinyl-L-2,6-diaminopimelate <-> Succinate + LL-2,6-Diaminopimelate  (cytosol)

8. LL-2,6-Diaminoheptanedioate 2-epimerase, EC 5.1.1.7
   LL-2,6-Diaminopimelate <-> meso-2,6-Diaminopimelate  (cytosol)

9. meso-2,6-Diaminoheptanedioate carboxy-lyase, EC 4.1.1.20
   H+ + meso-2,6-Diaminopimelate -> CO2 + L-Lysine  (cytosol)

10. meso-2,6-diaminoheptanedioate:NADP+ oxidoreductase (deaminating), EC 1.4.1.16
   H2O + NADP + meso-2,6-Diaminopimelate <-> NADPH + NH3 + H+ + L-2-Amino-6-oxopimelate  (cytosol)

11. UDP-N-acetylmuramoyl-L-alanyl-D-glutamate:meso-2,6-, EC 6.3.2.13
   ATP + meso-2,6-Diaminopimelate + UDP-N-acetylmuramoyl-L-alanyl-D-glutamate -> ADP + Phosphate + H+ + UDP-N-acetylmuramoyl-L-alanyl-D-gamma-glutamyl-meso-2-6-diaminopimelate  (cytosol)

12. UDP-N-acetylmuramoyl-L-alanyl-D-glutamyl-meso-2,6-, EC 6.3.2.10, 6.3.2.15
   ATP + Ala-Ala + UDP-N-acetylmuramoyl-L-alanyl-D-gamma-glutamyl-meso-2-6-diaminopimelate -> ADP + Phosphate + H+ + UDP-N-acetylmuramoyl-L-alanyl-D-glutamyl-6-carboxy-L-lysyl-D-alanyl- D-alanine  (cytosol)

13. 2,3,4,5-Tetrahydrodipicolinate:NADP+ oxidoreductase, EC 1.3.1.26
   NADP + tetrahydrodipicolinate <-> NADPH + H+ + Dihydrodipicolinate  (cytosol)

Subsystem: Lysine biosynthesis